Xylan Metabolism in Curtobacterium ammoniigenes NBRC 101786
Subsystem of EMBL GEMs Curtobacterium ammoniigenes NBRC 101786, a genome-scale metabolic model of Curtobacterium ammoniigenes NBRC 101786. It holds 6 reactions and 2 genes.
The model file names no subsystems; reactions are grouped by the subsystem or pathway that their identifiers have in BiGG, VMH, KEGG or MetaCyc, so a group may be only a fragment of its pathway.

reaction | equation | compartment | EC | gene rule | PMID
Alpha-glucuronidase, de-branching xylan | H2O + Xylan (4 backbone units, 1 glcur side chain) <-> D-Glucuronate + Xylotetraose | cytosol | - | - | -
Exo-xylosidase | 3 H2O + Xylotetraose <-> 4 D-Xylose | cytosol | - | WP_066517463.1 | -
Exo-xylosidase | 2 H2O + Xylotriose <-> 3 D-Xylose | cytosol | - | WP_066517463.1 | -
Exo-xylosidase | H2O + Xylobiose <-> 2 D-Xylose | cytosol | - | WP_066517463.1 | -
Xylanase (endo-acting) (extracellular) | H2O + Xylan (12 backbone units, 3 glcur side chain) -> Xylan (4 backbone units, 1 glcur side chain) + Xylan (8 backbone units, 2 glcur side chain) | extracellular space | - | WP_066517202.1 | -
Xylanase (endo-acting) (extracellular) | H2O + Xylan (8 backbone units, 2 glcur side chain) -> 2 Xylan (4 backbone units, 1 glcur side chain) | extracellular space | - | WP_066517202.1 | -

Genes: WP_066517202.1, WP_066517463.1